Flp/Tad pili in Virgibacillus halodenitrificans Bac324

Genome GCF_003667805.1 (Bacilli); 5 of 12 orthologous groups present.

- CpaB, Flp/Tad pilus assembly protein CpaB/RcpC (COG3745): D9778_RS21115 (WP_121616784.1, 295 aa)
- CpaE, Flp/Tad pilus assembly ATPase CpaE/TadZ, contains N-terminal REC/TadZ_N domain (COG4963): D9778_RS21110 (WP_121616783.1, 490 aa), D9778_RS21225 (WP_121616806.1, 502 aa)
- CpaF, Flp/Tad pilus assembly ATPase CpaF/TadA (COG4962): D9778_RS21105 (WP_121616782.1, 502 aa)
- TadB, Flp/Tad pilus assembly platform protein TadB (COG4965): D9778_RS21100 (WP_121616781.1, 330 aa)
- TadC, Flp/Tad pilus assembly platform protein TadC (COG2064): D9778_RS21095 (WP_162985728.1, 247 aa)
Not found in this genome: CpaA (COG4960), CpaC (COG4964), Flp (COG3847), RcpB (COG6008), TadD (COG5010), TadE (COG4961), TadF (COG6007)
